One subsystem of EMBL GEMs Bacillus acidicola FJAT 2406, a genome-scale metabolic model of Bacillus acidicola FJAT 2406: 3 reactions and 4 genes.
The model file names no subsystems; reactions are grouped by the subsystem or pathway that their identifiers have in BiGG, VMH, KEGG or MetaCyc, so a group may be only a fragment of its pathway.

1. Fatty acid  CoA ligase  hexadecanoate, EC 6.2.1.3
   ATP + CoA + Hexadecanoate (n-C16:0) => AMP + Palmitoyl-CoA (n-C16:0CoA) + Diphosphate  (cytosol)
   Genes: WP_066261691.1 or WP_066263190.1 or WP_066265744.1 or WP_066267672.1

2. Fatty acid  CoA ligase  hexadecenoate
   ATP + CoA + Hexadecenoate (n-C16:1) => AMP + Hexadecenoyl-CoA (n-C16:1CoA) + Diphosphate  (cytosol)
   Genes: WP_066261691.1 or WP_066263190.1 or WP_066265744.1 or WP_066267672.1

3. Fatty acid  CoA ligase  octadecenoate
   ATP + CoA + Octadecenoate (n-C18:1) => AMP + Octadecenoyl-CoA (n-C18:1CoA) + Diphosphate  (cytosol)
   Genes: WP_066261691.1 or WP_066263190.1 or WP_066265744.1 or WP_066267672.1

Subsystem: Fatty acid activation